Organism: Lactiplantibacillus fabifermentans DSM 21115. Proteins placed by automatic annotation (unreviewed entries).

Member: N-acetylmuramic acid 6-phosphate etherase (EC 4.2.1.126). Genes: murQ (DY78_GL002305, A0A0R2NW60)
  N-acetyl-D-muramate 6-phosphate + H2O = N-acetyl-D-glucosamine 6-phosphate + (R)-lactate [RHEA:26410]

Pathway: N-acetylmuramate degradation (amino-sugar metabolism) in Lactiplantibacillus fabifermentans DSM 21115.
